One subsystem of Gut microbiome atlas model msp_1381, a genome-scale metabolic model of Agathobaculum sp. Marseille-P4005 (metagenomic species pangenome msp_1381): 5 reactions.
The model file names no subsystems; reactions are grouped by the subsystem or pathway that their identifiers have in BiGG, VMH, KEGG or MetaCyc, so a group may be only a fragment of its pathway.

reaction | equation | compartment | EC | gene rule | PMID
GTP 7,8-8,9-dihydrolase (pyrophosphate-forming) | 3 H2O + GTP => PPi + Formate + H+ + 2,5-Diamino-6-(5'-phosphoribosylamino)-4-pyrimidineone | cytosol | 3.5.4.25 | - | -
ATP:riboflavin 5'-phosphotransferase | ATP + Riboflavin => ADP + FMN | cytosol | 2.7.1.26 | - | -
ATP:FMN adenylyltransferase | ATP + FMN => PPi + FAD | cytosol | 2.7.7.2 | - | -
pyrimidine phosphatase | H2O + 5-Amino-6--5-phosphoribitylaminouracil => Phosphate + H+ + 4--1-D-Ribitylamino-5-aminouracil | cytosol | 3.1.3.- | - | -
3,4-Dihydroxy-2-butanone 4-phosphate synthase | D-Ribulose5-phosphate => Formate + H+ + 3-4-dihydroxy-2-butanone4-phosphate | cytosol | 4.1.99.12 | - | -

Subsystem: Riboflavin metabolism